Mycobactin biosynthesis in Mycolicibacterium fallax

Class: Siderophore biosynthesis. Proteins placed by automatic annotation (unreviewed entries).

Other members. Genes: AWC04_19040 (A0A1X1QYZ0), AWC04_19020 (A0A1X1QZ07), AWC04_19045 (A0A1X1QZ26), AWC04_12815 (A0A1X1R951)
